Organism: Janthinobacterium tructae. Proteins placed by automatic annotation (unreviewed entries).

Sub-pathway: L-kynurenine from L-tryptophan
Step 1 of 2: tryptophan 2,3-dioxygenase (EC 1.13.11.11). Genes: kynA (FJQ89_27460, A0A4Y6RPG2)
  L-tryptophan + O2 = N-formyl-L-kynurenine [RHEA:24536]

Pathway: L-tryptophan degradation via kynurenine pathway (amino-acid degradation) in Janthinobacterium tructae.
